Organism: Carpinus fangiana
Source: MapMan bin assignment (PLAZA 5.0)

Component MTA (1):
Cfa011938

Component MTB (1):
Cfa016269

Regulatory component FIP37 (1):
Cfa019176

Regulatory component VIR (1):
Cfa020044

MapMan bin: RNA processing > RNA modification > mRNA methylation > adenosine N6-methylation > adenosine N6-methyltransferase complex
Identifier: 16.5.8.1.1
Parent bin: RNA processing > RNA modification > mRNA methylation > adenosine N6-methylation
Child terms with annotated genes: RNA processing > RNA modification > mRNA methylation > adenosine N6-methylation > adenosine N6-methyltransferase complex > component MTA (1); RNA processing > RNA modification > mRNA methylation > adenosine N6-methylation > adenosine N6-methyltransferase complex > component MTB (1); RNA processing > RNA modification > mRNA methylation > adenosine N6-methylation > adenosine N6-methyltransferase complex > regulatory component FIP37 (1); RNA processing > RNA modification > mRNA methylation > adenosine N6-methylation > adenosine N6-methyltransferase complex > regulatory component VIR (1)
